# Protein homeostasis > ubiquitin-proteasome system > N-degron pathways > Arg/N-degron pathway

Organism: Vaccinium macrocarpon
Source: MapMan bin assignment (PLAZA 5.0)

Protein homeostasis > ubiquitin-proteasome system > N-degron pathways > Arg/N-degron pathway > N-terminal modification (10):
- vmacro06977
- vmacro07562
- vmacro07849
- vmacro09214
- vmacro09215
- vmacro12383
- vmacro13617
- vmacro17649
- vmacro17650
- vmacro18207

Protein homeostasis > ubiquitin-proteasome system > N-degron pathways > Arg/N-degron pathway > Arg/N-recognin activities (4):
- vmacro05009
- vmacro20159
- vmacro07102
- vmacro14754

Identifier: 19.2.1.2
Parent bin: Protein homeostasis > ubiquitin-proteasome system > N-degron pathways
Child terms with annotated genes: Protein homeostasis > ubiquitin-proteasome system > N-degron pathways > Arg/N-degron pathway > N-terminal modification (10); Protein homeostasis > ubiquitin-proteasome system > N-degron pathways > Arg/N-degron pathway > Arg/N-recognin activities (4)
